7,8-dihydroneopterin triphosphate biosynthesis in Paramagnetospirillum marisnigri

Class: Cofactor biosynthesis. Proteins placed by automatic annotation (unreviewed entries).

Sub-pathway: 7,8-dihydroneopterin triphosphate from GTP
Step 1 of 1: GTP cyclohydrolase I (EC 3.5.4.16). Genes: folE (A6A04_04635, A0A178MHV8), folE (A6A04_01835, A0A178MP42)
  GTP + H2O = 7,8-dihydroneopterin 3'-triphosphate + formate + H(+) [RHEA:17473]
